S-adenosyl-L-methionine biosynthesis in Kroppenstedtia eburnea

Class: Amino-acid biosynthesis. Proteins placed by automatic annotation (unreviewed entries).

Sub-pathway: S-adenosyl-L-methionine from L-methionine
Step 1 of 1: methionine adenosyltransferase (EC 2.5.1.6). Genes: metK (SAMN05421790_102260, A0A1N7JQT5)
  L-methionine + ATP + H2O = S-adenosyl-L-methionine + phosphate + diphosphate [RHEA:21080]
